# Fatty acid biosynthesis - Brachybacterium kimchii
KEGG pathway bki00061
Organism: Brachybacterium kimchii (Prokaryotes > Bacteria > Actinomycetota > Brachybacterium)
Genes are placed on KEGG's reference pathway by orthology. The organism may not use every step.
Class: Metabolism > Lipid metabolism

## Fatty acid biosynthesis, initiation (module M00082, partly present)
1. Acetyl-CoA <=> Malonyl-CoA. ATP + Acetyl-CoA + HCO3- <=> ADP + Orthophosphate + Malonyl-CoA (R00742, EC 6.4.1.2). Catalysed by acetyl-CoA/propionyl-CoA/long-chain acyl-CoA carboxylase, biotin carboxylase, biotin carboxyl carrier protein: M4486_01400.
2. Malonyl-CoA => Malonyl-[acyl-carrier protein]. Malonyl-CoA + Acyl-carrier protein <=> CoA + Malonyl-[acyl-carrier protein] (R01626, EC 2.3.1.39). Catalysed by [acyl-carrier-protein] S-malonyltransferase: M4486_04835.
3. From the substrate of step 1: Acetyl-CoA => Acetyl-[acyl-carrier protein]. Reaction R01624. No gene is listed for this step.
4. Acetyl-[acyl-carrier protein] + Malonyl-[acyl-carrier protein] => Acetoacetyl-[acp]. Acetyl-[acyl-carrier protein] + Malonyl-[acyl-carrier protein] <=> Acetoacetyl-[acp] + CO2 + Acyl-carrier protein (R04355, EC 2.3.1.179). Catalysed by 3-oxoacyl-[acyl-carrier-protein] synthase II: M4486_04820.
- Alternative to steps 3-4: Acetyl-CoA + Malonyl-[acyl-carrier protein] => Acetoacetyl-[acp]. Acetyl-CoA + Malonyl-[acyl-carrier protein] <=> Acetoacetyl-[acp] + CoA + CO2 (R10707, EC 2.3.1.180). Catalysed by 3-oxoacyl-[acyl-carrier-protein] synthase III: M4486_04830, M4486_11035.

## Further reactions
- Acetoacetyl-[acp] <=> (3R)-3-Hydroxybutanoyl-[acyl-carrier protein]. (3R)-3-Hydroxybutanoyl-[acyl-carrier protein] + NADP+ <=> Acetoacetyl-[acp] + NADPH + H+ (R04533, EC 1.1.1.100). Catalysed by 3-oxoacyl-[acyl-carrier protein] reductase: M4486_00250, M4486_05570, M4486_13030.
- Butyryl-[acp] + Malonyl-[acyl-carrier protein] => 3-Oxohexanoyl-[acp]. Butyryl-[acp] + Malonyl-[acyl-carrier protein] <=> 3-Oxohexanoyl-[acp] + CO2 + Acyl-carrier protein (R04952, EC 2.3.1.179). Catalysed by 3-oxoacyl-[acyl-carrier-protein] synthase II: M4486_04820.
- 3-Oxohexanoyl-[acp] <=> (3R)-3-Hydroxyhexanoyl-[acyl-carrier protein]. (3R)-3-Hydroxyhexanoyl-[acyl-carrier protein] + NADP+ <=> 3-Oxohexanoyl-[acp] + NADPH + H+ (R04953, EC 1.1.1.100). Catalysed by 3-oxoacyl-[acyl-carrier protein] reductase: M4486_00250, M4486_05570, M4486_13030.
- Hexanoyl-[acp] + Malonyl-[acyl-carrier protein] => 3-Oxooctanoyl-[acp]. Hexanoyl-[acp] + Malonyl-[acyl-carrier protein] <=> 3-Oxooctanoyl-[acp] + CO2 + Acyl-carrier protein (R04957, EC 2.3.1.179). Catalysed by 3-oxoacyl-[acyl-carrier-protein] synthase II: M4486_04820.
- 3-Oxooctanoyl-[acp] <=> (3R)-3-Hydroxyoctanoyl-[acyl-carrier protein]. (3R)-3-Hydroxyoctanoyl-[acyl-carrier protein] + NADP+ <=> 3-Oxooctanoyl-[acp] + NADPH + H+ (R04536, EC 1.1.1.100). Catalysed by 3-oxoacyl-[acyl-carrier protein] reductase: M4486_00250, M4486_05570, M4486_13030.
- Octanoyl-[acp] + Malonyl-[acyl-carrier protein] => 3-Oxodecanoyl-[acp]. Octanoyl-[acp] + Malonyl-[acyl-carrier protein] <=> 3-Oxodecanoyl-[acp] + CO2 + Acyl-carrier protein (R04960, EC 2.3.1.179). Catalysed by 3-oxoacyl-[acyl-carrier-protein] synthase II: M4486_04820.
- 3-Oxodecanoyl-[acp] <=> (3R)-3-Hydroxydecanoyl-[acyl-carrier protein]. (3R)-3-Hydroxydecanoyl-[acyl-carrier protein] + NADP+ <=> 3-Oxodecanoyl-[acp] + NADPH (R04534, EC 1.1.1.100). Catalysed by 3-oxoacyl-[acyl-carrier protein] reductase: M4486_00250, M4486_05570, M4486_13030.
- Decanoyl-[acp] + Malonyl-[acyl-carrier protein] => 3-Oxododecanoyl-[acp]. Decanoyl-[acp] + Malonyl-[acyl-carrier protein] <=> 3-Oxododecanoyl-[acp] + CO2 + Acyl-carrier protein (R04963, EC 2.3.1.179). Catalysed by 3-oxoacyl-[acyl-carrier-protein] synthase II: M4486_04820.
- 3-Oxododecanoyl-[acp] <=> (3R)-3-Hydroxydodecanoyl-[acyl-carrier protein]. (3R)-3-Hydroxydodecanoyl-[acyl-carrier protein] + NADP+ <=> 3-Oxododecanoyl-[acp] + NADPH + H+ (R04964, EC 1.1.1.100). Catalysed by 3-oxoacyl-[acyl-carrier protein] reductase: M4486_00250, M4486_05570, M4486_13030.
- Dodecanoyl-[acyl-carrier protein] + Malonyl-[acyl-carrier protein] => 3-Oxotetradecanoyl-[acp]. Dodecanoyl-[acyl-carrier protein] + Malonyl-[acyl-carrier protein] <=> 3-Oxotetradecanoyl-[acp] + CO2 + Acyl-carrier protein (R04726, EC 2.3.1.179). Catalysed by 3-oxoacyl-[acyl-carrier-protein] synthase II: M4486_04820.
- 3-Oxotetradecanoyl-[acp] <=> (3R)-3-Hydroxytetradecanoyl-[acyl-carrier protein]. (3R)-3-Hydroxytetradecanoyl-[acyl-carrier protein] + NADP+ <=> 3-Oxotetradecanoyl-[acp] + NADPH + H+ (R04566, EC 1.1.1.100). Catalysed by 3-oxoacyl-[acyl-carrier protein] reductase: M4486_00250, M4486_05570, M4486_13030.
- Tetradecanoyl-[acp] + Malonyl-[acyl-carrier protein] => 3-Oxohexadecanoyl-[acp]. Tetradecanoyl-[acp] + Malonyl-[acyl-carrier protein] <=> 3-Oxohexadecanoyl-[acp] + CO2 + Acyl-carrier protein (R04968, EC 2.3.1.179). Catalysed by 3-oxoacyl-[acyl-carrier-protein] synthase II: M4486_04820.
- 3-Oxohexadecanoyl-[acp] <=> (3R)-3-Hydroxypalmitoyl-[acyl-carrier protein]. (3R)-3-Hydroxypalmitoyl-[acyl-carrier protein] + NADP+ <=> 3-Oxohexadecanoyl-[acp] + NADPH + H+ (R04543, EC 1.1.1.100). Catalysed by 3-oxoacyl-[acyl-carrier protein] reductase: M4486_00250, M4486_05570, M4486_13030.
- Hexadecanoic acid => Palmitoyl-CoA. ATP + Hexadecanoic acid + CoA <=> AMP + Palmitoyl-CoA + Diphosphate (R01280, EC 6.2.1.3). Catalysed by long-chain-fatty-acid---CoA ligase: M4486_06575.
- Acyl-[acyl-carrier protein] + Malonyl-[acyl-carrier protein] => 3-Oxoacyl-[acyl-carrier protein]. Acyl-[acyl-carrier protein] + Malonyl-[acyl-carrier protein] <=> 3-Oxoacyl-[acyl-carrier protein] + CO2 + Acyl-carrier protein (R02768, EC 2.3.1.179). Catalysed by 3-oxoacyl-[acyl-carrier-protein] synthase II: M4486_04820.
- 3-Oxoacyl-[acyl-carrier protein] <=> (3R)-3-Hydroxyacyl-[acyl-carrier protein]. (3R)-3-Hydroxyacyl-[acyl-carrier protein] + NADP+ <=> 3-Oxoacyl-[acyl-carrier protein] + NADPH + H+ (R02767, EC 1.1.1.100). Catalysed by 3-oxoacyl-[acyl-carrier protein] reductase: M4486_00250, M4486_05570, M4486_13030.
- Hexadecanoyl-[acp] + Malonyl-[acyl-carrier protein] => 3-Oxostearoyl-[acp]. Hexadecanoyl-[acp] + Malonyl-[acyl-carrier protein] <=> 3-Oxostearoyl-[acp] + Acyl-carrier protein + CO2 (R07762, EC 2.3.1.179). Catalysed by 3-oxoacyl-[acyl-carrier-protein] synthase II: M4486_04820.
- 3-Oxostearoyl-[acp] <=> (3R)-3-Hydroxyoctadecanoyl-[acyl-carrier protein]. 3-Oxostearoyl-[acp] + NADPH + H+ <=> (3R)-3-Hydroxyoctadecanoyl-[acyl-carrier protein] + NADP+ (R07763, EC 1.1.1.100). Catalysed by 3-oxoacyl-[acyl-carrier protein] reductase: M4486_00250, M4486_05570, M4486_13030.
- Long-chain fatty acid => Long-chain acyl-CoA. ATP + Long-chain fatty acid + CoA <=> AMP + Diphosphate + Long-chain acyl-CoA (R00390, EC 6.2.1.3). Catalysed by long-chain-fatty-acid---CoA ligase: M4486_06575.

## Other genes on the map
- M4486_04825: acyl carrier protein [K02078]

## Modules complete in this genome
- beta-Oxidation, acyl-CoA synthesis (M00086)
